Organism: Solanum tuberosum
Source: MapMan bin assignment (Mercator4 v7, UniTato)

Genes assigned to this bin (1):
- Soltu.DM.04G034300

MapMan bin: Protein biosynthesis > organellar translation machinery > mitochondrial ribosome biogenesis > small ribosomal subunit proteome > component *(uS14m)
Identifier: 17.6.1.3.13
Parent bin: Protein biosynthesis > organellar translation machinery > mitochondrial ribosome biogenesis > small ribosomal subunit proteome
